Adenosylcobalamin biosynthesis in Azospirillum ramasamyi

Class: Cofactor biosynthesis. Proteins placed by automatic annotation (unreviewed entries).

Sub-pathway: cob(II)yrinate a,c-diamide from sirohydrochlorin (anaerobic route)
Step 6 of 10: cobalt-precorrin-5B (C(1))-methyltransferase (EC 2.1.1.195). Genes: cbiD (DM194_24335, A0A2U9SDE7)
  Co-precorrin-5B + S-adenosyl-L-methionine = Co-precorrin-6A + S-adenosyl-L-homocysteine [RHEA:26285]
Step 10 of 10: cobyrinate a,c-diamide synthase (glutamine-hydrolyzing) (EC 6.3.5.11). Genes: cbiA (DM194_24325, A0A2U9SCT8)
  cob(II)yrinate + 2 L-glutamine + 2 ATP + 2 H2O = cob(II)yrinate a,c diamide + 2 L-glutamate + 2 ADP + 2 phosphate + 2 H(+) [RHEA:26289]

Sub-pathway: adenosylcobalamin from cob(II)yrinate a,c-diamide
Step 2 of 7: corrinoid adenosyltransferase (EC 2.5.1.17). Genes: cobO (DM194_05075, A0A2U9S218)
  2 cob(II)yrinate a,c diamide + reduced [electron-transfer flavoprotein] + 2 ATP = 2 adenosylcob(III)yrinate a,c-diamide + 2 triphosphate + oxidized [electron-transfer flavoprotein] + 3 H(+) [RHEA:11528]
  2 cob(II)alamin + reduced [electron-transfer flavoprotein] + 2 ATP = 2 adenosylcob(III)alamin + 2 triphosphate + oxidized [electron-transfer flavoprotein] + 3 H(+) [RHEA:28671]
Step 2 of 7: corrinoid adenosyltransferase (EC 2.5.1.17). Genes: DM194_24935 (A0A2U9SFF2)
  2 cob(II)alamin + reduced [electron-transfer flavoprotein] + 2 ATP = 2 adenosylcob(III)alamin + 2 triphosphate + oxidized [electron-transfer flavoprotein] + 3 H(+) [RHEA:28671]
  2 cob(II)yrinate a,c diamide + reduced [electron-transfer flavoprotein] + 2 ATP = 2 adenosylcob(III)yrinate a,c-diamide + 2 triphosphate + oxidized [electron-transfer flavoprotein] + 3 H(+) [RHEA:11528]
Step 5 of 7: adenosylcobinamide-phosphate guanylyltransferase (EC 2.7.7.62); adenosylcobinamide kinase (EC 2.7.1.156). Genes: DM194_05080 (A0A2U9S587)
  adenosylcob(III)inamide phosphate + GTP + H(+) = adenosylcob(III)inamide-GDP + diphosphate [RHEA:22712]
  adenosylcob(III)inamide + ATP = adenosylcob(III)inamide phosphate + ADP + H(+) [RHEA:15769]
  adenosylcob(III)inamide + GTP = adenosylcob(III)inamide phosphate + GDP + H(+) [RHEA:15765]
Step 7 of 7: adenosylcobinamide-GDP ribazoletransferase (EC 2.7.8.26). Genes: cobS (DM194_09270, A0A2U9S4C6)
  alpha-ribazole + adenosylcob(III)inamide-GDP = adenosylcob(III)alamin + GMP + H(+) [RHEA:16049]
  alpha-ribazole 5'-phosphate + adenosylcob(III)inamide-GDP = adenosylcob(III)alamin 5'-phosphate + GMP + H(+) [RHEA:23560]

Not placed at a step:
Member: threonine-phosphate decarboxylase (EC 4.1.1.81). Genes: DM194_24460 (A0A2U9SI98)
  O-phospho-L-threonine + H(+) = (R)-1-aminopropan-2-yl phosphate + CO2 [RHEA:11492]
Other members. Genes: cobD (DM194_02070, A0A2U9S258), cobQ (DM194_05070, A0A2U9S292), DM194_24365 (A0A2U9SCW7), DM194_24370 (A0A2U9SEG2), DM194_24355 (A0A2U9SF58), cobD (DM194_24455, A0A2U9SF66), cobM (DM194_24340, A0A2U9SFC8), DM194_24350 (A0A2U9SI73), cobJ (DM194_24360, A0A2U9SJE6)
